Organism: Laceyella sacchari FBKL4.010, genome GCA_002893785.1 (Bacilli); 11 of 16 orthologous groups of one pathway present.

- GltA, Citrate synthase (COG0372; EC 2.3.3.16): C1X05_04895 (AUS08232.1, 371 aa)
- AcnA, Aconitase A (COG1048; EC 4.2.1.3): C1X05_13755 (AUS09776.1, 907 aa)
- Icd, Isocitrate dehydrogenase (COG0538; EC 1.1.1.42): C1X05_04900 (AUS08233.1, 431 aa)
- LeuB, Isocitrate dehydrogenase (COG0473; EC 1.1.1.42): C1X05_06230 (AUS08466.1, 370 aa), C1X05_13160 (AUS09681.1, 360 aa)
- SucD, Succinyl-CoA synthetase, alpha subunit (COG0074; EC 6.2.1.5): C1X05_10335 (AUS09182.1, 301 aa)
- SucC, Succinyl-CoA synthetase, beta subunit (COG0045; EC 6.2.1.5): C1X05_10340 (AUS10447.1, 386 aa)
- SdhA, Succinate dehydrogenase, flavoprotein subunit (COG1053; EC 1.3.5.1): C1X05_05405 (AUS08320.1, 585 aa)
- SdhB/FrdB, Succinate dehydrogenase, Fe-S protein subunit (COG0479; EC 1.3.5.1): C1X05_05410 (AUS08321.1, 250 aa)
- TtdA, Fumarate hydratase class I, N-terminal domain (COG1951; EC 4.2.1.2): C1X05_05425 (AUS08324.1, 513 aa)
- FumA, Fumarate hydratase class I, C-terminal domain (COG1838; EC 4.2.1.2): C1X05_05425 (AUS08324.1, 513 aa)
- Mdh, Malate dehydrogenase (COG0039; EC 1.1.1.37): C1X05_04905 (AUS08234.1, 312 aa)
Not found in this genome: AcnB (COG1049), IcdM (COG2838), SucA (COG0567), FumC (COG0114), AllD (COG2055)

Pathway or system: TCA cycle.
